Pyridoxal 5'-phosphate biosynthesis in Anaerotalea alkaliphila

Class: Cofactor biosynthesis. Proteins placed by automatic annotation (unreviewed entries).

Member: pyridoxal 5'-phosphate synthase (glutamine hydrolyzing) (EC 4.3.3.6). Genes: pdxS (GXN74_11245, A0A7X5HXA2)
  aldehydo-D-ribose 5-phosphate + D-glyceraldehyde 3-phosphate + L-glutamine = pyridoxal 5'-phosphate + L-glutamate + phosphate + 3 H2O + H(+) [RHEA:31507]
Member: pyridoxal 5'-phosphate synthase (glutamine hydrolyzing) (EC 4.3.3.6); glutaminase (EC 3.5.1.2). Genes: pdxT (GXN74_11250, A0A7X5HX95)
  aldehydo-D-ribose 5-phosphate + D-glyceraldehyde 3-phosphate + L-glutamine = pyridoxal 5'-phosphate + L-glutamate + phosphate + 3 H2O + H(+) [RHEA:31507]
  L-glutamine + H2O = L-glutamate + NH4(+) [RHEA:15889]
